Protoheme biosynthesis in Ewingella americana ATCC 33852

Class: Porphyrin-containing compound metabolism. Proteins placed by automatic annotation (unreviewed entries).

Sub-pathway: protoheme from protoporphyrin-IX
Step 1 of 1: protoporphyrin ferrochelatase (EC 4.98.1.1); coproporphyrin ferrochelatase (EC 4.99.1.9). Genes: hemH (GEAM_2687, A0A085G740)
  heme b + 2 H(+) = protoporphyrin IX + Fe(2+) [RHEA:22584]
  Fe-coproporphyrin III + 2 H(+) = coproporphyrin III + Fe(2+) [RHEA:49572]

Not placed at a step:
Other members. Genes: GEAM_3826 (A0A085G3C2)
